A KEGG organism pathway
Organism: Actinomyces weissii (Prokaryotes > Bacteria > Actinomycetota > Actinomyces)
The steps and any description are KEGG's general ones. This genome's genes are matched to them by orthology.

## Reactions
* 2-Oxo-3-hydroxy-4-phosphobutanoate <=> O-Phospho-4-hydroxy-L-threonine. O-Phospho-4-hydroxy-L-threonine + 2-Oxoglutarate <=> 2-Oxo-3-hydroxy-4-phosphobutanoate + L-Glutamate (R05085, EC 2.6.1.52). Catalysed by phosphoserine aminotransferase: serC (JG540_00185).
* O-Phospho-4-hydroxy-L-threonine => 4-Hydroxy-L-threonine. O-Phospho-4-hydroxy-L-threonine + H2O <=> 4-Hydroxy-L-threonine + Orthophosphate (R05086, EC 4.2.3.1). Catalysed by threonine synthase: JG540_10150.
* Pyridoxal => Pyridoxal phosphate. ATP + Pyridoxal <=> ADP + Pyridoxal phosphate (R00174, EC 2.7.1.35). Catalysed by pyridoxine kinase: JG540_00295.
* Pyridoxine => Pyridoxine phosphate. ATP + Pyridoxine <=> ADP + Pyridoxine phosphate (R01909, EC 2.7.1.35). Catalysed by pyridoxine kinase: JG540_00295.
* Pyridoxamine => Pyridoxamine phosphate. ATP + Pyridoxamine <=> ADP + Pyridoxamine phosphate (R02493, EC 2.7.1.35). Catalysed by pyridoxine kinase: JG540_00295.

Name of this pathway: Vitamin B6 metabolism - Actinomyces weissii
KEGG pathway awe00750
Class: Metabolism > Metabolism of cofactors and vitamins
